L-phenylalanine biosynthesis in Hydrogenothermus marinus

Class: Amino-acid biosynthesis. Proteins placed by automatic annotation (unreviewed entries).

Sub-pathway: phenylpyruvate from prephenate
Step 1 of 1: prephenate dehydratase (EC 4.2.1.51); chorismate mutase (EC 5.4.99.5). Genes: CLV39_0866 (A0A3M0BIK1)
  prephenate + H(+) = 3-phenylpyruvate + CO2 + H2O [RHEA:21648]
  chorismate = prephenate [RHEA:13897]
